Riboflavin biosynthesis in Paenibacillus albicereus

Class: Cofactor biosynthesis. Proteins placed by automatic annotation (unreviewed entries).

Sub-pathway: 2-hydroxy-3-oxobutyl phosphate from D-ribulose 5-phosphate
Step 1 of 1: 3,4-dihydroxy-2-butanone-4-phosphate synthase (EC 4.1.99.12); GTP cyclohydrolase II (EC 3.5.4.25). Genes: ribBA (HGI30_09850, A0A6H2GWT2)
  D-ribulose 5-phosphate = (2S)-2-hydroxy-3-oxobutyl phosphate + formate + H(+) [RHEA:18457]
  GTP + 4 H2O = 2,5-diamino-6-hydroxy-4-(5-phosphoribosylamino)-pyrimidine + formate + 2 phosphate + 3 H(+) [RHEA:23704]

Sub-pathway: 5-amino-6-(D-ribitylamino)uracil from GTP
Step 2 of 4: diaminohydroxyphosphoribosylaminopyrimidine deaminase (EC 3.5.4.26); 5-amino-6-(5-phosphoribosylamino)uracil reductase (EC 1.1.1.193). Genes: ribD (HGI30_09840, A0A6H2H3M7)
  2,5-diamino-6-hydroxy-4-(5-phosphoribosylamino)-pyrimidine + H2O + H(+) = 5-amino-6-(5-phospho-D-ribosylamino)uracil + NH4(+) [RHEA:21868]
  5-amino-6-(5-phospho-D-ribitylamino)uracil + NADP(+) = 5-amino-6-(5-phospho-D-ribosylamino)uracil + NADPH + H(+) [RHEA:17845]

Sub-pathway: riboflavin from 2-hydroxy-3-oxobutyl phosphate and 5-amino-6-(D-ribitylamino)uracil
Step 1 of 2: 6,7-dimethyl-8-ribityllumazine synthase (EC 2.5.1.78). Genes: ribH (HGI30_09855, A0A6H2GWM7)
  (2S)-2-hydroxy-3-oxobutyl phosphate + 5-amino-6-(D-ribitylamino)uracil = 6,7-dimethyl-8-(1-D-ribityl)lumazine + phosphate + 2 H2O + H(+) [RHEA:26152]
